# Acarbose and validamycin biosynthesis - Anaeromyxobacter dehalogenans 2CP-1
KEGG pathway acp00525
Organism: Anaeromyxobacter dehalogenans 2CP-1 (Prokaryotes > Bacteria > Myxococcota > Anaeromyxobacter)
Projected from a reference pathway through KEGG orthologs, so not all of it need apply to this organism.
Class: Metabolism > Biosynthesis of other secondary metabolites

Reactions
* D-Glucose 1-phosphate => dTDP-glucose. dTTP + D-Glucose 1-phosphate <=> Diphosphate + dTDP-glucose (R02328, EC 2.7.7.24). Catalysed by glucose-1-phosphate thymidylyltransferase: A2cp1_4445.
* dTDP-glucose => dTDP-4-oxo-6-deoxy-D-glucose. dTDP-glucose <=> dTDP-4-oxo-6-deoxy-D-glucose + H2O (R06513, EC 4.2.1.46). Catalysed by dTDP-glucose 4,6-dehydratase: A2cp1_2009, A2cp1_4443.
